Glyoxylate cycle in Salinisphaera orenii subsp. orenii MK-B5

Class: Carbohydrate metabolism. Proteins placed by automatic annotation (unreviewed entries).

Sub-pathway: (S)-malate from isocitrate
Step 2 of 2: malate synthase (EC 2.3.3.9). Genes: glcB (SAOR_06860, A0A423PQY5)
  glyoxylate + acetyl-CoA + H2O = (S)-malate + CoA + H(+) [RHEA:18181]
